Activation of C3 and C5

Organism: Danio rerio
Source: Reactome R-DRE-174577; GO: complement activation (GO:0006956)

Inferred computationally, by protein orthology, from the curated human pathway; names of forms and residue numbers follow that pathway's proteins.

PMID: 458145, 15199963

Part of: Complement cascade

Steps, following the curated links (steps without a link are placed after those that make their inputs):

1. Cleavage of C3 by C3 convertases
Inputs: Complement factor 3
Outputs: Homologues of C3a + C3b
Takes place in: extracellular region
Enzyme or catalyst: C3 convertases, serine-type endopeptidase activity (EC 3.4.21.-)
Where:
  Complement factor 3 = complex of Homologues of C3 beta chain, Homologues of C3 alpha chain
  Homologues of C3 beta chain = any of c3a.6(23-667), c3a.3(23-667), c3a.2(23-667)
  Homologues of C3 alpha chain = any of c3a.6(672-1663) {S-(L-isoglutamyl)-L-cysteine at 1010}, c3a.3(672-1663) {S-(L-isoglutamyl)-L-cysteine at 1010}, c3a.2(672-1663) {S-(L-isoglutamyl)-L-cysteine at 1010}
  Homologues of C3a = any of c3a.6(672-748), c3a.3(672-748), c3a.2(672-748)
  C3b = complex of Homologues of C3 beta chain, Homologues of C3b alpha'
  Homologues of C3b alpha' = any of c3a.6(749-1663), c3a.3(749-1663), c3a.2(749-1663)
  C3 convertases = any of C3(H2O):Bb, Cell surface:C3b:Bb, Cell surface:C3b:Bb:Properdin, Cell surface:C4b:C2a, C4b:C2a:C3b
  C3(H2O):Bb = complex of cfbl(260-764), C3(H2O)
  C3(H2O) = complex of Homologues of C3 beta chain, Homologues of dNQ-C3(672-1663)
  Homologues of dNQ-C3(672-1663) = any of c3a.6(672-1663) {deamidated L-glutamine at 1013}, c3a.3(672-1663) {deamidated L-glutamine at 1013}, c3a.2(672-1663) {deamidated L-glutamine at 1013}
  Cell surface:C3b:Bb = complex of cfbl(260-764), Cell surface, C3b
  Cell surface:C3b:Bb:Properdin = complex of cfbl(260-764), Cell surface, Properdin oligomer, C3b
  Cell surface:C4b:C2a = complex of Homologues of C2a, Cell surface:C4b
  Homologues of C2a = any of cfbl(244-752), C2a, cfb, bfb
  Cell surface:C4b = complex of C4b, Cell surface
  C4b = any of deamidated-Q1013-C4A-derived C4b, deamidated, estrer-crosslinked-Q1013-C4B-derived C4b
  deamidated-Q1013-C4A-derived C4b = complex of c4(1454-1744), c4(20-675), dNQ-C4A(757-1446)
  dNQ-C4A(757-1446): with deamidated L-glutamine at 1013
  deamidated, estrer-crosslinked-Q1013-C4B-derived C4b = complex of c4(1454-1744), dNQ, ester crosslinked-C4B(757-1446), c4(20-675)
  dNQ, ester crosslinked-C4B(757-1446): with deamidated L-glutamine at 1013, ester crosslinked residues at 1013
  C4b:C2a:C3b = complex of Cell surface:C4b:C2a, Cell surface:C3b
  Cell surface:C3b = complex of Cell surface, C3b
PMID: 20654625, 21317894, 15199963, 9670979, 20044478, 11955431, 9642242, 2993460, 293688, 15308738, 11367526, 21205667, 38283, 3495629, 6238120, 3183384, 12055245, 6696726, 6934510
Follows, from another pathway: Formation of Classical C3 convertase (C4b:C2a complex) (in Initial triggering of complement); Properdin stabilizes C3b:Bb bound to cell surfaces (in Alternative complement activation); Formation of alternative pathway C5 convertase (in Alternative complement activation)
Next: step 2
Leads on, in another pathway, to: Factor H binds to C3b (in Regulation of Complement cascade); C3a receptor binds anaphylatoxin C3a (in Peptide ligand-binding receptors)

2. Formation of classic pathway C5 convertase
Inputs: Cell surface:C4b:C2a + Cell surface:C3b
Outputs: C4b:C2a:C3b
Takes place in: plasma membrane
PMID: 9642242, 12878586
Next: step 3
Leads on, in another pathway, to: C3 convertases spontaneously dissociate (in Regulation of Complement cascade)

3. Activation of C5
Inputs: C5
Outputs: C5b + c5(678-751)
Takes place in: extracellular region
Enzyme or catalyst: C5 convertases [plasma membrane], serine-type endopeptidase activity (EC 3.4.21.-)
Where:
  C5 = complex of c5(678-1676), c5(19-673)
  C5b = complex of c5(752-1676), c5(19-673)
  C5 convertases = any of C4b:C2a:C3b, C3b:Bb:C3b:Properdin
  C3b:Bb:C3b:Properdin = complex of Cell surface:C3b:Bb:Properdin, C3b
PMID: 17603557, 22500023, 3495629, 3183384, 22832194, 11160326, 12878586
Follows, from another pathway: Formation of alternative pathway C5 convertase (in Alternative complement activation)
Leads on, in another pathway, to: C5a receptor binds C5a anaphylatoxin (in Peptide ligand-binding receptors); C5a binds C5a inhibitor (in Regulation of Complement cascade)

4. C3 binds C3 inhibitors
Inputs: C3 inhibitors + Complement factor 3
Outputs: C3:C3 inhibitors
Takes place in: extracellular region
Where:
  C3 inhibitors = any of Empaveli (13826), compstatin (9218), AMY101 (11986)
  C3:C3 inhibitors = complex of C3 inhibitors, Complement factor 3
PMID: 34147650, 35977025, 39263829, 29920096, 25678219, 36127336

5. C5 binds C5 inhibitors
Inputs: C5 inhibitors + C5
Outputs: C5:C5 inhibitors
Takes place in: extracellular region
Where:
  C5 inhibitors = any of ravulizumab (10168), eculizumab (6884), zilucoplan (10404), Zimura (12857) (RNA), SKY59 (12790), Veopoz (12900), tesidolumab (8711)
  C5:C5 inhibitors = complex of C5 inhibitors, C5
PMID: 39620653, 9171898, 32065623, 32384086, 29259684, 39073397, 39835421, 29649283, 39349796, 17989688, 30592762

Members (19): 10168, 10404, 11986, 12790, 12857, 12900, 13826, 6884, 8711, 9218, F1QJB3, F1R886, bfb, c3a.2, c3a.3, c3a.6, c4, c5, cfbl